Protoporphyrin-IX biosynthesis in Aspergillus aculeatus ATCC 16872

Class: Porphyrin-containing compound metabolism. Proteins placed by automatic annotation (unreviewed entries).

Sub-pathway: 5-aminolevulinate from glycine
Step 1 of 1: 5-aminolevulinate synthase (EC 2.3.1.37). Genes: ASPACDRAFT_80998 (A0A1L9WKV3)
  succinyl-CoA + glycine + H(+) = 5-aminolevulinate + CO2 + CoA [RHEA:12921]

Sub-pathway: coproporphyrinogen-III from 5-aminolevulinate
Step 1 of 4: porphobilinogen synthase (EC 4.2.1.24). Genes: ASPACDRAFT_55738 (A0A1L9WES8)
  2 5-aminolevulinate = porphobilinogen + 2 H2O + H(+) [RHEA:24064]
Step 2 of 4: hydroxymethylbilane synthase (EC 2.5.1.61). Genes: ASPACDRAFT_61486 (A0A1L9WRF9)
  4 porphobilinogen + H2O = hydroxymethylbilane + 4 NH4(+) [RHEA:13185]
Step 4 of 4: uroporphyrinogen decarboxylase (EC 4.1.1.37). Genes: ASPACDRAFT_27478 (A0A1L9WXT3)
  uroporphyrinogen III + 4 H(+) = coproporphyrinogen III + 4 CO2 [RHEA:19865]
  uroporphyrinogen I + 4 H(+) = coproporphyrinogen I + 4 CO2 [RHEA:31239]

Sub-pathway: protoporphyrin-IX from protoporphyrinogen-IX
Step 1 of 1: protoporphyrinogen oxidase (EC 1.3.3.4). Genes: ASPACDRAFT_23945 (A0A1L9X2I8)
  protoporphyrinogen IX + 3 O2 = protoporphyrin IX + 3 H2O2 [RHEA:25576]

Not placed at a step:
Other members. Genes: ASPACDRAFT_1889922 (A0A1L9WPF5), ASPACDRAFT_76357 (A0A1L9X4B9)
